Peroxisome - Epilithonimonas vandammei
KEGG pathway eva04146
Organism: Epilithonimonas vandammei (Prokaryotes > Bacteria > Bacteroidota > Epilithonimonas)
Derived from the reference map by orthology, which does not show that the pathway is active here.
Only part of this genome's gene assignments is listed here.
Class: Cellular Processes > Transport and catabolism

[Genes]
EIB75_06350: long-chain fatty acid--CoA ligase [K01897; EC 6.2.1.3]
